Galactose metabolism in [Emmonsia] crescens

Class: Carbohydrate metabolism. Proteins placed by automatic annotation (unreviewed entries).

Member: UDP-glucose--hexose-1-phosphate uridylyltransferase (EC 2.7.7.12). Genes: GX50_01242 (A0A2B7ZT25)
  alpha-D-galactose 1-phosphate + UDP-alpha-D-glucose = alpha-D-glucose 1-phosphate + UDP-alpha-D-galactose [RHEA:13989]
Member: UDP-glucose 4-epimerase (EC 5.1.3.2). Genes: GX50_01529 (A0A2B7ZQM6)
  UDP-alpha-D-glucose = UDP-alpha-D-galactose [RHEA:22168]
